Organism: Schrenkiella parvula
Source: MapMan bin assignment (PLAZA 5.0)

Genes assigned to this bin (2):
- Sp3g07680
- Sp6g21100

MapMan bin: Lipid metabolism > lipid trafficking > endoplasmic reticulum-plasma membrane lipid transfer > lipid transfer protein (ORP3a)
Identifier: 5.8.1.1
Parent bin: Lipid metabolism > lipid trafficking > endoplasmic reticulum-plasma membrane lipid transfer
